Pathway: D-Amino acid metabolism - Thiomicrorhabdus immobilis
KEGG pathway tib00470
Organism: Thiomicrorhabdus immobilis (Prokaryotes > Bacteria > other Gammaproteobacteria > Thiomicrorhabdus)
Projected from a reference pathway through KEGG orthologs, so not all of it need apply to this organism.
Class: Metabolism > Metabolism of other amino acids

Reactions
D-Ornithine <=> 5-Amino-2-oxopentanoic acid. D-Ornithine + 2-Oxo acid <=> 5-Amino-2-oxopentanoic acid + D-Amino acid (R02459, EC 2.6.1.21). Catalysed by D-alanine transaminase: THMIRHAM_06550.
D-Arginine <=> 5-Guanidino-2-oxopentanoate. D-Arginine + 2-Oxo acid <=> 5-Guanidino-2-oxopentanoate + D-Amino acid (R02924, EC 2.6.1.21). Catalysed by D-alanine transaminase: THMIRHAM_06550.
L-Alanine <=> D-Alanine (R00401, EC 5.1.1.1). Catalysed by alanine racemase: alr1 (THMIRHAM_11460).
D-Alanine <=> Pyruvate. D-Alanine + 2-Oxoglutarate <=> Pyruvate + D-Glutamate (R01148, EC 2.6.1.21). Catalysed by D-alanine transaminase: THMIRHAM_06550.
D-Alanine => D-Alanyl-D-alanine. ATP + 2 D-Alanine <=> ADP + Orthophosphate + D-Alanyl-D-alanine (R01150, EC 6.3.2.4). Catalysed by D-alanine-D-alanine ligase: ddlB (THMIRHAM_16360).
D-Alanine <=> Pyruvate. D-Amino acid + Pyruvate <=> 2-Oxo acid + D-Alanine (R01344, EC 2.6.1.21). Catalysed by D-alanine transaminase: THMIRHAM_06550.
D-Glutamate => UDP-N-acetylmuramoyl-L-alanyl-D-glutamate. ATP + UDP-N-acetylmuramoyl-L-alanine + D-Glutamate <=> ADP + Orthophosphate + UDP-N-acetylmuramoyl-L-alanyl-D-glutamate (R02783, EC 6.3.2.9). Catalysed by UDP-N-acetylmuramoylalanine--D-glutamate ligase: murD (THMIRHAM_16550).
D-Phenylalanine <=> Phenylpyruvate. D-Phenylalanine + 2-Oxoglutarate <=> Phenylpyruvate + D-Glutamate (R01582, EC 2.6.1.21). Catalysed by D-alanine transaminase: THMIRHAM_06550.
D-Cysteine => Pyruvate. D-Cysteine + H2O <=> Hydrogen sulfide + Ammonia + Pyruvate (R01874, EC 4.4.1.15). Catalysed by D-cysteine desulfhydrase: acdS (THMIRHAM_09620).
LL-2,6-Diaminoheptanedioate <=> meso-2,6-Diaminoheptanedioate (R02735, EC 5.1.1.7). Catalysed by diaminopimelate epimerase: dapF (THMIRHAM_04540).
meso-2,6-Diaminoheptanedioate => L-Lysine. meso-2,6-Diaminoheptanedioate <=> L-Lysine + CO2 (R00451, EC 4.1.1.20). Catalysed by diaminopimelate decarboxylase: lysA (THMIRHAM_19190).
D-Lysine => 6-Amino-2-oxohexanoate. D-Lysine + 2-Oxo acid <=> 6-Amino-2-oxohexanoate + D-Amino acid (R02851, EC 2.6.1.21). Catalysed by D-alanine transaminase: THMIRHAM_06550.
